Sediminibacterium planctonicum TEGAF015
=======================================

Carbohydrate-active enzymes of this genome, by CAZy family (locus or protein name [GenBank protein]).
Taxonomy ID: 575378
Lineage: cellular organisms; Bacteria; Pseudomonadati; FCB group; Bacteroidota/Chlorobiota group; Bacteroidota; Chitinophagia; Chitinophagales; Chitinophagaceae; Sediminibacterium
Glycoside Hydrolases (GH) in 39 proteins; GlycosylTransferases (GT) in 58 proteins; Carbohydrate Esterases (CE) in 7 proteins; Carbohydrate-Binding Modules (CBM) in 3 proteins

GH1 (1): TEGAF0_19980 [BDQ12781.1]
GH2 (1): TEGAF0_25130 [BDQ13296.1]
GH3 (3): TEGAF0_16120 [BDQ12395.1]; TEGAF0_00190 [BDQ10802.1]; TEGAF0_04340 [BDQ11217.1]
GH5 (3): TEGAF0_26470 [BDQ13430.1]; TEGAF0_26750 [BDQ13458.1]; TEGAF0_20780 [BDQ12861.1]
GH9+CEnc (1): TEGAF0_17890 [BDQ12572.1]
GH13 (5): TEGAF0_24530 [BDQ13236.1]; TEGAF0_10280 [BDQ11811.1]; TEGAF0_11350 (MalL) [BDQ11918.1]; TEGAF0_12660 [BDQ12049.1]; TEGAF0_01960 [BDQ10979.1]
GH16 (2): TEGAF0_19700 [BDQ12753.1]; TEGAF0_19710 [BDQ12754.1]
GH18+CE4+GT2 (1): TEGAF0_21690 [BDQ12952.1]
GH19 (1): TEGAF0_11050 [BDQ11888.1]
GH20 (3): TEGAF0_12120 [BDQ11995.1]; TEGAF0_04580 [BDQ11241.1]; TEGAF0_04480 [BDQ11231.1]
GH23 (1): TEGAF0_23240 [BDQ13107.1]
GH26 (1): TEGAF0_03100 [BDQ11093.1]
GH29 (2): TEGAF0_24310 [BDQ13214.1]; TEGAF0_06770 [BDQ11460.1]
GH30 (1): TEGAF0_00160 [BDQ10799.1]
GH32 (1): TEGAF0_20520 [BDQ12835.1]
GH33 (1): TEGAF0_25100 [BDQ13293.1]
GH43 (2): TEGAF0_15680 [BDQ12351.1]; TEGAF0_00180 [BDQ10801.1]
GH73+CBM50+CBM50 (1): TEGAF0_01210 (fragment) [BDQ10904.1]
GH109 (1): TEGAF0_24290 (NagA) [BDQ13212.1]
GH144 (1): TEGAF0_00170 [BDQ10800.1]
GH171 (2): TEGAF0_09420 [BDQ11725.1]; TEGAF0_07420 [BDQ11525.1]
GHnc (1): TEGAF0_10330 [BDQ11816.1]
GT1 (1): TEGAF0_19990 [BDQ12782.1]
GT2 (18): TEGAF0_17550 [BDQ12538.1]; TEGAF0_17580 [BDQ12541.1]; TEGAF0_17790 [BDQ12562.1]; TEGAF0_16640 [BDQ12447.1]; TEGAF0_23710 [BDQ13154.1]; TEGAF0_26500 [BDQ13433.1]; TEGAF0_25540 [BDQ13337.1]; TEGAF0_25930 [BDQ13376.1]; TEGAF0_10460 [BDQ11829.1]; TEGAF0_10510 [BDQ11834.1]; TEGAF0_10380 [BDQ11821.1]; TEGAF0_20690 [BDQ12852.1]; TEGAF0_19830 [BDQ12766.1]; TEGAF0_07310 [BDQ11514.1]; TEGAF0_07580 (fragment) [BDQ11541.1]; TEGAF0_04780 [BDQ11261.1]; TEGAF0_03900 [BDQ11173.1]; TEGAF0_03510 [BDQ11134.1]
GT4 (12): TEGAF0_17570 [BDQ12540.1]; TEGAF0_18330 [BDQ12616.1]; TEGAF0_23560 [BDQ13139.1]; TEGAF0_25860 [BDQ13369.1]; TEGAF0_25880 [BDQ13371.1]; TEGAF0_25590 [BDQ13342.1]; TEGAF0_25660 (WbuB) [BDQ13349.1]; TEGAF0_09690 (fragment) [BDQ11752.1]; TEGAF0_09720 [BDQ11755.1]; TEGAF0_02200 (CapI) (fragment) [BDQ11003.1]; TEGAF0_07560 (WbyK) [BDQ11539.1]; TEGAF0_04770 [BDQ11260.1]
GT5 (2): TEGAF0_01670 (fragment) [BDQ10950.1]; TEGAF0_01930 (GlgA) [BDQ10976.1]
GT9 (2): TEGAF0_12420 [BDQ12025.1]; TEGAF0_09600 (RfaF) [BDQ11743.1]
GT14 (2): TEGAF0_10400 [BDQ11823.1]; TEGAF0_10700 [BDQ11853.1]
GT19 (1): TEGAF0_11280 (LpxB) [BDQ11911.1]
GT26 (1): TEGAF0_25850 [BDQ13368.1]
GT28 (1): TEGAF0_26370 (MurG) [BDQ13420.1]
GT30 (1): TEGAF0_10900 [BDQ11873.1]
GT35 (1): TEGAF0_06020 [BDQ11385.1]
GT51 (2): TEGAF0_10070 (MrcA) [BDQ11790.1]; TEGAF0_20730 (MtgA) [BDQ12856.1]
GT81 (1): TEGAF0_11360 [BDQ11919.1]
GT119 (2): TEGAF0_15870 (RodA) [BDQ12370.1]; TEGAF0_26360 (FtsW) [BDQ13419.1]
GT121 (1): TEGAF0_17600 [BDQ12543.1]
GTnc (9): TEGAF0_17610 [BDQ12544.1]; TEGAF0_10420 [BDQ11825.1]; TEGAF0_10370 [BDQ11820.1]; TEGAF0_18640 [BDQ12647.1]; TEGAF0_02190 [BDQ11002.1]; TEGAF0_01390 [BDQ10922.1]; TEGAF0_07540 [BDQ11537.1]; TEGAF0_03910 [BDQ11174.1]; TEGAF0_25560 [BDQ13339.1]
CE4 (1): TEGAF0_24830 [BDQ13266.1]
CE9 (1): TEGAF0_20640 [BDQ12847.1]
CE11 (1): TEGAF0_14720 (FabZ) (fragment) [BDQ12255.1]
CE14 (1): TEGAF0_06480 [BDQ11431.1]
CEnc+GH20 (1): TEGAF0_25120 [BDQ13295.1]
CBM20+CBM20+GH77 (1): TEGAF0_03240 [BDQ11107.1]
CBMnc+GH13 (1): TEGAF0_02090 (GlgB) [BDQ10992.1]